One subsystem of EMBL GEMs Mycobacterium senuense DSM 44999, a genome-scale metabolic model of Mycobacterium senuense DSM 44999: 11 reactions and 11 genes.
The model file names no subsystems; reactions are grouped by the subsystem or pathway that their identifiers have in BiGG, VMH, KEGG or MetaCyc, so a group may be only a fragment of its pathway.

1. Acetate kinase, EC 2.7.2.15
   Acetate + ATP <=> Acetyl phosphate + ADP  (cytosol)
   Genes: WP_085085089.1

2. Phosphotransacetylase, EC 2.3.1.8
   Acetyl-CoA + Phosphate <=> Acetyl phosphate + CoA  (cytosol)
   Genes: WP_085085091.1

3. Acetyl-CoA synthetase, EC 6.2.1.1
   Acetate + ATP + CoA => Acetyl-CoA + AMP + Diphosphate  (cytosol)
   Genes: WP_085085624.1

4. Acetaldehyde dehydrogenase (acetylating), EC 1.2.1.10
   Acetaldehyde + CoA + NAD+ <=> Acetyl-CoA + H+ + NADH  (cytosol)
   Genes: WP_085082344.1

5. (S)-Malate:(acceptor) oxidoreductase, EC 1.1.5.4
   FAD + L-Malate => FADH2 + Oxaloacetate  (cytosol)
   Genes: WP_085086495.1

6. Lactate racemase, EC 5.1.2.1
   L-Lactate <=> D-Lactate  (cytosol)

7. D-Lactaldehyde NAD+ oxidoreductase (glutathione-formylating)
   Reduced glutathione + D-Lactaldehyde + NAD+ <=> H+ + (R)-S-Lactoylglutathione + NADH  (cytosol)
   Genes: WP_085082237.1

8. L LACD
   L-Lactate + 2 Ferricytochrome c => Pyruvate + 2 Ferrocytochrome c C42H53FeN8O6S2  (cytosol)
   Genes: WP_085087407.1

9. Pyruvate decarboxylase, EC 4.1.1.1
   H+ + Pyruvate => Acetaldehyde + CO2  (cytosol)
   Genes: WP_085083072.1

10. Alcohol dehydrogenase  reverse rxn  acetaldehyde   ethanol, EC 1.1.1.71
   Acetaldehyde + H+ + NADH => Ethanol + NAD+  (cytosol)
   Genes: WP_085082875.1 or WP_085083960.1

11. Alcohol dehydrogenase (ethanol), EC 1.1.1.71
   Ethanol + NAD+ <=> Acetaldehyde + H+ + NADH  (cytosol)
   Genes: WP_085082237.1 or WP_085082875.1 or WP_085083960.1 or WP_085086824.1

Genes: WP_085082344.1, WP_085085089.1, WP_085085624.1, WP_085082875.1, WP_085083960.1, WP_085082237.1, WP_085086824.1, WP_085086495.1, WP_085087407.1, WP_085085091.1, WP_085083072.1

Subsystem: Pyruvate metabolism